Organism: Carica papaya
Source: MapMan bin assignment (PLAZA 5.0)

Component ARP4 (1):
Cpa.g.sc13.24

Component YAF9 (2):
Cpa.g.sc37.228, Cpa.g.sc6.237

Recruitment factor component SWC4 (1):
Cpa.g.sc18.100

MapMan bin: Chromatin organisation > nucleosome remodeling > SWR1 chromatin remodeling complex > SWR1/NuA4-complexes shared module
Identifier: 12.4.4.7
Parent bin: Chromatin organisation > nucleosome remodeling > SWR1 chromatin remodeling complex
Child terms with annotated genes: Chromatin organisation > nucleosome remodeling > SWR1 chromatin remodeling complex > SWR1/NuA4-complexes shared module > component ARP4 (1); Chromatin organisation > nucleosome remodeling > SWR1 chromatin remodeling complex > SWR1/NuA4-complexes shared module > component YAF9 (2); Chromatin organisation > nucleosome remodeling > SWR1 chromatin remodeling complex > SWR1/NuA4-complexes shared module > recruitment factor component SWC4 (1)
